CTP biosynthesis via de novo pathway in Marixanthomonas ophiurae

Class: Pyrimidine metabolism. Proteins placed by automatic annotation (unreviewed entries).

Sub-pathway: UDP from UMP (UMPK route)
Step 1 of 1: UMP kinase (EC 2.7.4.22). Genes: pyrH (DZ858_05685, A0A3E1QBP6)
  UMP + ATP = UDP + ADP [RHEA:24400]

Sub-pathway: CTP from UDP
Step 2 of 2: CTP synthase (glutamine hydrolyzing) (EC 6.3.4.2). Genes: pyrG (DZ858_10765, A0A3E1Q6G0)
  UTP + L-glutamine + ATP + H2O = CTP + L-glutamate + ADP + phosphate + 2 H(+) [RHEA:26426]
  L-glutamine + H2O = L-glutamate + NH4(+) [RHEA:15889]
  UTP + NH4(+) + ATP = CTP + ADP + phosphate + 2 H(+) [RHEA:16597]
